Organism: Amborella trichopoda
Source: MapMan bin assignment (PLAZA 5.0)

Genes assigned to this bin (1):
- ATR0807G141

MapMan bin: RNA processing > RNA surveillance > exosome complex > associated co-factor activities > exoribonuclease (Dis3/RRP44)
Identifier: 16.4.1.2.2
Parent bin: RNA processing > RNA surveillance > exosome complex > associated co-factor activities
